MapMan bin: Protein biosynthesis > ribosome biogenesis > rRNA biosynthesis > rRNA transcription > rDNA transcriptional regulator (MAS2)
Species: Panicum hallii
Database: MapMan bin assignment (PLAZA 5.0)
Identifier: 17.1.1.1.3
Parent bin: Protein biosynthesis > ribosome biogenesis > rRNA biosynthesis > rRNA transcription

Genes assigned to this bin (1):
- Pahal.2G288300
